Organism: Arabidopsis thaliana
Source: MapMan bin assignment (Mercator4 X4, Ensembl Plants 39)

Genes assigned to this bin (1):
- SUFE2 (sulfur E2)

MapMan bin: Coenzyme metabolism > iron-sulfur cluster assembly machineries > plastidial SUF system > assembly phase > SUF-E2/-E3 component
Identifier: 7.11.1.1.6
Parent bin: Coenzyme metabolism > iron-sulfur cluster assembly machineries > plastidial SUF system > assembly phase
